Pathway: Sulfur relay system - Moraxella nonliquefaciens
KEGG pathway mnn04122
Organism: Moraxella nonliquefaciens (Prokaryotes > Bacteria > other Gammaproteobacteria > Moraxella)
Projected from a reference pathway through KEGG orthologs, so not all of it need apply to this organism.
Only part of this genome's gene assignments is listed here.
Class: Genetic Information Processing > Folding, sorting and degradation

Interactions and regulation (reference wiring, genes placed by orthology)
  I6G26_06635 [iscS] activates I6G26_06675 [moeB].
  I6G26_06635 [iscS] activates thiI.

Genes
  mnmA (I6G26_06230): tRNA 2-thiouridine(34) synthase MnmA [K00566; EC 2.8.1.13]
  thiI (I6G26_08760): tRNA 4-thiouridine(8) synthase ThiI [K03151; EC 2.8.1.4]
  thiS (I6G26_06935): sulfur carrier protein [K03154]
  I6G26_07615: molybdenum cofactor biosynthesis protein MoaE [K03635; EC 2.8.1.12]
  moaC (I6G26_07625): cyclic pyranopterin monophosphate synthase MoaC [K03637; EC 4.6.1.17]
  moaB (I6G26_07635): molybdenum cofactor biosynthesis protein B [K03638; EC 2.7.7.75]
  I6G26_07640: GTP 3',8-cyclase MoaA [K03639; EC 4.1.99.22]
  I6G26_06635: IscS subfamily cysteine desulfurase [K04487; EC 2.8.1.7]
  tusD (I6G26_08585): tRNA 2-thiouridine synthesizing protein D [K07235; EC 2.8.1.-]
  I6G26_06675: HesA/MoeB/ThiF family protein [K21029; EC 2.7.7.80]
